EMBL GEMs Paenibacillus donghaensis KCTC 13049: Pyrimidine metabolism
Organism: Paenibacillus donghaensis KCTC 13049
5 reactions and 4 genes.
The model file names no subsystems; reactions are grouped by the subsystem or pathway that their identifiers have in BiGG, VMH, KEGG or MetaCyc, so a group may be only a fragment of its pathway.

1. DCMP deaminase (DCMPDA), EC 3.5.4.12
   DCMP + H+ + H2O ⇌ DUMP + Ammonium  (cytosol)
   Genes: WP_087917643.1

2. Pyrimidine-nucleoside phosphorylase (cytosine) (PYNP1), EC 2.4.2.2
   Cytosine + Alpha-D-Ribose 1-phosphate → Cytidine + Phosphate  (cytosol)
   Genes: WP_087917063.1

3. ITP:cytidine 5'-phosphotransferase (ITCY), EC 2.7.1.48
   Cytidine + ITP → CMP + H+ + IDP  (cytosol)
   Genes: WP_087919157.1

4. Pyruvate kinase(5) (PYK5), EC 2.7.1.40
   H+ + IDP + Phosphoenolpyruvate → ITP + Pyruvate  (cytosol)
   Genes: WP_087914369.1

5. Uridine kinase (ITP:Uridine) (URIK3), EC 2.7.1.48
   ITP + Uridine → H+ + IDP + UMP  (cytosol)
   Genes: WP_087919157.1